Exchange and demand reactions in Thermicanus aegyptius DSM 12793
Subsystem of EMBL GEMs Thermicanus aegyptius DSM 12793, a genome-scale metabolic model of Thermicanus aegyptius DSM 12793. It holds 150 reactions.

Boundary reactions, extracellular space, both ways: D-Glucose; H2O; H+; 2-Phosphoglycolate; L-Leucine; 3 Hydroxyphenylacetic acid; 3-Methylbutanoic acid; L-Alanine; Chloride; 6-Phospho-D-gluconate; Dextrin; L-Arabinose; L Arabinitol; Acetoacetate; Acetaldehyde; N-Acetyl-D-glucosamine; Acetate; Choline; Phosphate; Riboflavin; R Acetoin; Adenosine; Inosine; Ammonium; L-Malate; D-Alanyl-D-alanine; D-Alanine; L-Glutamine; Glycine; L-Threonine; L-Arginine; Cys-Gly; Maltose; Amylose (n=300 repeat units, alpha-1,4-glc); D Arabinose; Fe3+; L-Lysine; L-Aspartate; L-Phenylalanine; Arsenite; Arsenate; Potassium; L-Proline; Cellobiose; Methanol; Alpha Methyl D glucoside; Beta Methylglucoside; Butyrate (n-C4:0); Benzoate; Calcium; 1,5-Diaminopentane; Magnesium; Mn2+; Co2+; Zinc; Succinate; Formate; CO2; L-Carnitine; Cytosine; Cu2+; Cu+; O2; L-Glutamate; Deoxyadenosine; Dimethyl sulfide; Dimethyl sulfoxide; D-Serine; DTMP; D-Galacturonate; Ethanolamine; Ethanol; H2; Fe2+; D-Fructose; Fumarate; D-Gluconate; D-Glucuronate; Beta-1,3/1,4-glucan (Barley, n=6, Glc beta1->3,4 Glc); Beta-1,3/1,4-glucan (Barley, n=4, Glc beta1->3,4 Glc); Glycerol 3-phosphate; Glycine betaine; Glycogen (n=1500 repeat units) (glc alpha 1,4/6 glc); Glycerol; Guanosine; Guanine; Hydrogen sulfide; L-Histidine; 4-Hydroxyphenylacetate; Hypoxanthine; L-Isoleucine; Lactose; Laminaribiose; Laminarin (n=30 repeat units, beta -1,3 glc); D-Malate; Maltoheptaose; Mannotetraose; Two linked disacharide pentapeptide murein units (uncrosslinked, middle of chain); Two disacharide linked murein units, pentapeptide crosslinked tetrapeptide (A2pm->D-ala) (middle of chain); Two disacharide linked murein units, pentapeptide corsslinked tripeptide (A2pm->A2pm) (middle of chain); Three linked disacharide pentapeptide murein units (uncrosslinked, middle of chain); Three disacharide linked murein units (pentapeptide crosslinked tetrapeptide (A2pm->D-ala) tetrapeptide corsslinked tetrapeptide (A2pm->D-ala)) (middle of chain); Two disacharide linked murein units, tetrapeptide corsslinked tetrapeptide (A2pm->D-ala) (middle of chain); Three disacharide linked murein units (tetrapeptide crosslinked tetrapeptide (A2pm->D-ala) & tetrapeptide corsslinked tetrapeptide (A2pm->D-ala)) (middle of chain); Two linked disacharide pentapeptide and tetrapeptide murein units (uncrosslinked, middle of chain); Two linked disacharide tetrapeptide murein units (uncrosslinked, middle of chain); Two linked disacharide tetrapeptide and tripeptide murein units (uncrosslinked, middle of chain); Two linked disacharide pentapeptide and tripeptide murein units (uncrosslinked, middle of chain); L-Methionine; L Methionine S oxide; Molybdate; Undecaprenyl-diphospho-N-acetylmuramoyl-(N-acetylglucosamine)-L-ala-D-glu-meso-2,6-diaminopimeloyl-D-ala-D-ala; Undecaprenyl diphosphate; Nitrous oxide; Nitrite; Nitrate; Nitric oxide; Oxaloacetate; Undecaprenyl diphosphate galactose-rhamnose-mannose-abequose-acetyl; Orotate; Phenylacetic acid; (R)-Pantothenate; Propionate (n-C3:0); O-Phospho-L-serine; Putrescine; P-methyltoluene; Pyruvate; Sulfate; L-Tryptophan; L-Tyrosine; L-Valine; Raffinose; Ribitol; Spermidine; D-Ribose; Salmochelin-S4-Fe-III; Salmochelin-S4; D-Sorbitol; Sulfite; Sulfur; Toluene; Trehalose; Thiosulfate; Undecaprenyl phosphate; Uracil; Xanthosine; D-Xylose.

Boundary reactions, cytosol, leaves the system: 4-Hydroxy-benzyl alcohol; Bis-molybdopterin guanine dinucleotide; Heme O.